One subsystem of EMBL GEMs Mannheimia succiniciproducens MBEL55E, a genome-scale metabolic model of Mannheimia succiniciproducens MBEL55E: 16 reactions and 11 genes.
The model file names no subsystems; reactions are grouped by the subsystem or pathway that their identifiers have in BiGG, VMH, KEGG or MetaCyc, so a group may be only a fragment of its pathway.

reaction | equation | compartment | EC | gene rule | PMID
Homoserine O trans acetylase | Acetyl-CoA + L-Homoserine <-> CoA + O Acetyl L homoserine | cytosol | 2.3.1.31 | WP_041639668.1 | -
Metb1 | L-Cysteine + O Acetyl L homoserine -> Acetate + L-Cystathionine + H+ | cytosol | 2.5.1.48 | - | -
Cystathionine b-lyase | L-Cystathionine + H2O -> L-Homocysteine + Ammonium + Pyruvate | cytosol | 4.4.1.8 | WP_011200693.1 | -
Homocysteine S-methyltransferase | S-Adenosyl-L-methionine + L-Homocysteine -> S-Adenosyl-L-homocysteine + H+ + L-Methionine | cytosol | 2.1.1.10 | WP_011199732.1 | -
S-adenosylhomocysteine nucleosidase | S-Adenosyl-L-homocysteine + H2O -> Adenine + S-Ribosyl-L-homocysteine | cytosol | 3.2.2.9 | WP_011200710.1 | -
S-ribosylhomocysteine cleavage enzyme | S-Ribosyl-L-homocysteine -> 4,5-dihydroxy-2,3-pentanedione + L-Homocysteine | cytosol | 4.4.1.21 | WP_011199601.1 | -
4,5-dihydroxy-2,3-pentanedione cyclization (spontaneous) | 4,5-dihydroxy-2,3-pentanedione -> H2O + 4-hydroxy-5-methyl-3(2H)-furanone | cytosol | - | none (spontaneous) | -
Methionine synthase | 5-Methyltetrahydrofolate + L-Homocysteine -> H+ + L-Methionine + 5,6,7,8-Tetrahydrofolate | cytosol | 2.1.1.13 | WP_011200186.1 | -
Methionine adenosyltransferase | ATP + H2O + L-Methionine -> S-Adenosyl-L-methionine + Phosphate + Diphosphate | cytosol | 2.5.1.6 | WP_011199848.1 | -
Methionine g lyase | H2O + L-Methionine -> 2-Oxobutanoate + Ammonium + Methanethiol | cytosol | 4.4.1.11 | - | -
Methionine oxidation (spontaneous) | Hydrogen peroxide + L-Methionine -> H2O + L-Methionine Sulfoxide | cytosol | - | none (spontaneous) | -
L-methionine-S-oxide reductase | L-Methionine Sulfoxide + Reduced thioredoxin -> H2O + L-Methionine + Oxidized thioredoxin | cytosol | 1.8.4.14 | (WP_011199767.1 and WP_011200794.1) or (WP_011199767.1 and WP_041639674.1) | -
METS | 5-Methyltetrahydrofolate + L-Homocysteine -> L-Methionine + 5,6,7,8-Tetrahydrofolate | cytosol | 2.1.1.13 | WP_011200186.1 | -
Homoserine O-succinyltransferase | L-Homoserine + Succinyl-CoA -> CoA + O-Succinyl-L-homoserine | cytosol | 2.3.1.46 | - | -
O succinylhomoserine lyase  H2S | Hydrogen sulfide + O-Succinyl-L-homoserine -> L-Homocysteine + Succinate | cytosol | 2.5.1.-, 2.5.1.48 | WP_011200795.1 | -
O succinylhomoserine lyase  elimination   reversible | H2O + O-Succinyl-L-homoserine -> 2-Oxobutanoate + H+ + Ammonium + Succinate | cytosol | 4.2.99.9 | WP_011200795.1 | -

Subsystem: Methionine Metabolism